One subsystem of Path2Models BMID000000140919, a genome-scale metabolic model of Xenopus laevis: 18 reactions and 24 genes.
The model assigns no subsystems; reactions are grouped by the KEGG pathway of their KEGG reaction, so a group may be only a fragment of its pathway. Arrows are two-way because the pipeline did not curate directions.

1. Acetyl-CoA:acetyl-CoA C-acetyltransferase, EC 2.3.1.16, 2.3.1.9
   CoA + acetoacetyl-CoA(4-) <-> 2 acetyl-CoA(4-)  (intracellular)
   Genes: acat2.L or acat2.S or MGC81403 or acat1.L or acat1.S

2. 3-Oxopropanoate:NAD+ oxidoreductase (decarboxylating, CoA-acetylating), EC 1.2.1.-, 1.2.1.18, 1.2.1.27
   CoA + 3-oxopropanoate + NAD(+) <-> NADH(2-) + CO(2) + acetyl-CoA(4-)  (intracellular)
   Genes: aldh6a1.L

3. 3-Oxopropanoate:NADP+ oxidoreductase (decarboxylating, CoA-acetylating), EC 1.2.1.-, 1.2.1.18
   CO(2) + acetyl-CoA(4-) + NADPH <-> CoA + 3-oxopropanoate + NADP(+)  (intracellular)
   Genes: aldh6a1.L

4. beta-alanine:2-oxoglutarate aminotransferase, EC 2.6.1.19, 2.6.1.55
   3-oxopropanoate + L-glutamate <-> beta-alanine zwitterion + 2-oxoglutarate  (intracellular)
   Genes: abat.S or abat.L

5. L-Alanine:3-oxopropanoate aminotransferase, EC 2.6.1.18
   3-oxopropanoate + L-alanine zwitterion <-> beta-alanine zwitterion + pyruvate  (intracellular)
   Genes: abat.S or abat.L

6. 3-oxopropanoate:NADP+ oxidoreductase (CoA-malonylating), EC 1.2.1.-, 1.2.1.18, 1.2.1.75
   H(+) + malonyl-CoA(5-) + NADPH <-> CoA + 3-oxopropanoate + NADP(+)  (intracellular)
   Genes: aldh6a1.L

7. (S)-Methylmalonate semialdehyde:NAD+ oxidoreductase (CoA-propanoylating), EC 1.2.1.27
   CoA + NAD(+) + (S)-methylmalonate semialdehyde <-> NADH(2-) + CO(2) + propionyl-CoA(4-)  (intracellular)
   Genes: aldh6a1.L

8. 3-Oxopropanoate:NAD+ oxidoreductase (decarboxylating, CoA-acetylating), EC 1.2.1.18
   H(+) + NADH(2-) + (R)-methylmalonyl-CoA(5-) <-> CoA + NAD(+) + (S)-methylmalonate semialdehyde  (intracellular)
   Genes: aldh6a1.L

9. 2-Hydroxybutyrate:NAD+ oxidoreductase, EC 1.1.1.27
   H(+) + NADH(2-) + 2-oxobutanoate <-> 2-hydroxybutyrate + NAD(+)  (intracellular)
   Genes: ldha.S or ldhb.S or ldhb.L or ldha.L

10. Propanoyl-CoA:carbon-dioxide ligase (ADP-forming), EC 6.4.1.3
   H(+) + (S)-methylmalonyl-CoA(5-) + ADP + phosphate <-> ATP + bicarbonate + propionyl-CoA(4-)  (intracellular)
   Genes: pccb.L or pcca.L

11. Propionyladenylate:CoA propionyltransferase, EC 6.2.1.1, 6.2.1.17
   H(+) + AMP + propionyl-CoA(4-) <-> CoA + propanoyl-AMP(1-)  (intracellular)
   Genes: acss2.2.L

12. ATP:propanoate adenylyltransferase, EC 2.8.3.1, 6.2.1.1, 6.2.1.17
   H(+) + ATP + propionate <-> diphosphate(3-) + propanoyl-AMP(1-)  (intracellular)
   Genes: acss2.2.L

13. Propanoyl-CoA:(acceptor) 2,3-oxidoreductase, EC 1.3.8.7, 1.3.99.3
   Electron-transferring flavoprotein + propionyl-CoA(4-) <-> a reduced electron-transfer flavoprotein + acryloyl-CoA(4-)  (intracellular)
   Genes: acadm.L or acadm.S

14. 3-Hydroxypropionyl-CoA hydro-lyase, EC 4.2.1.116, 4.2.1.17
   H2O + acryloyl-CoA(4-) <-> 3-hydroxypropanoyl-CoA(4-)  (intracellular)
   Genes: hadha.S or echs1.L

15. R03158, EC 3.1.2.4
   H(+) + CoA + 3-hydroxypropanoate <-> 3-hydroxypropanoyl-CoA(4-) + H2O  (intracellular)
   Genes: hibch.L

16. Methylmalonyl-CoA epimerase, EC 5.1.99.1
   (R)-methylmalonyl-CoA(5-) <-> (S)-methylmalonyl-CoA(5-)  (intracellular)
   Genes: mcee.S

17. Succinate:CoA ligase (ADP-forming), EC 6.2.1.4, 6.2.1.5
   ADP + phosphate + succinyl-CoA(5-) <-> CoA + succinate(2-) + ATP  (intracellular)
   Genes: sucla2.S or suclg1.L or suclg2.L

18. Succinate:CoA ligase (GDP-forming), EC 6.2.1.4
   H(+) + CoA + succinate(2-) + GTP <-> GDP(2-) + phosphate + succinyl-CoA(5-)  (intracellular)
   Genes: sucla2.S or suclg1.L or suclg2.L

Subsystem: Propanoate metabolism